Solute transport > carrier-mediated transport > CPA superfamily > CPA-2 family
Prasinoderma coloniale, MapMan bin assignment (PLAZA 5.0)

Identifier: 24.2.8.2
Parent bin: Solute transport > carrier-mediated transport > CPA superfamily
Child terms with annotated genes: Solute transport > carrier-mediated transport > CPA superfamily > CPA-2 family > proton:potassium cation antiporter (KEA) (3)

Solute transport > carrier-mediated transport > CPA superfamily > CPA-2 family > proton:potassium cation antiporter (KEA) (3):
PRCOL_00003690, PRCOL_00005599, PRCOL_00006672
